One subsystem of AGORA2 Fusobacterium nucleatum subsp animalis ATCC 51191, a genome-scale metabolic model of Fusobacterium nucleatum subsp animalis ATCC 51191, version 2.01: 9 reactions and 12 genes.

1. 3-deoxy-D-arabino-heptulosonate 7-phosphate synthetase, EC 4.1.2.15
   D-Erythrose 4-phosphate + H2O + Phosphoenolpyruvate → 2-Dehydro-3-deoxy-D-arabino-heptonate 7-phosphate + phosphate  (cytosol)
   Genes: unknown gene and Fusobacterium_nucleatum_subsp_animalis_ATCC_51191.fna.RAST.CDS.802 and unknown gene
   MetaNetX MNXR1486

2. 3-dehydroquinate synthase, EC 4.2.3.4
   2-Dehydro-3-deoxy-D-arabino-heptonate 7-phosphate → 3-Dehydroquinate + phosphate  (cytosol)
   Genes: Fusobacterium_nucleatum_subsp_animalis_ATCC_51191.fna.RAST.CDS.2713 or Fusobacterium_nucleatum_subsp_animalis_ATCC_51191.fna.RAST.CDS.1254
   MetaNetX MNXR1594

3. 3-dehydroquinate dehydratase, irreversible, EC 4.2.1.10
   3-Dehydroquinate → 3-Dehydroshikimate + H2O  (cytosol)
   Genes: Fusobacterium_nucleatum_subsp_animalis_ATCC_51191.fna.RAST.CDS.105
   MetaNetX MNXR55233

4. shikimate dehydrogenase, EC 1.1.1.25
   3-Dehydroshikimate + H+ + NADPH ⇌ NADP+ + Shikimate  (cytosol)
   Genes: Fusobacterium_nucleatum_subsp_animalis_ATCC_51191.fna.RAST.CDS.106 or Fusobacterium_nucleatum_subsp_animalis_ATCC_51191.fna.RAST.CDS.1311
   MetaNetX MNXR55917

5. shikimate kinase, EC 2.7.1.71
   ATP + Shikimate → ADP + H+ + Shikimate 5-phosphate  (cytosol)
   Genes: Fusobacterium_nucleatum_subsp_animalis_ATCC_51191.fna.RAST.CDS.1875
   MetaNetX MNXR4842

6. 3-phosphoshikimate 1-carboxyvinyltransferase, EC 2.5.1.19
   Phosphoenolpyruvate + Shikimate 5-phosphate ⇌ 5-O-(1-Carboxyvinyl)-3-phosphoshikimate + phosphate  (cytosol)
   Genes: Fusobacterium_nucleatum_subsp_animalis_ATCC_51191.fna.RAST.CDS.1649
   MetaNetX MNXR4464

7. chorismate synthase, EC 4.2.3.5
   5-O-(1-Carboxyvinyl)-3-phosphoshikimate → chorismate + phosphate  (cytosol)
   Genes: Fusobacterium_nucleatum_subsp_animalis_ATCC_51191.fna.RAST.CDS.1651 or Fusobacterium_nucleatum_subsp_animalis_ATCC_51191.fna.RAST.CDS.1650
   MetaNetX MNXR1160

8. L-arogenate:2-oxoglutarate aminotransferase, EC 2.6.1.57
   L-Arogenate + Oxaloacetate ⇌ L-aspartate + Prephenate  (cytosol)
   Genes: Fusobacterium_nucleatum_subsp_animalis_ATCC_51191.fna.RAST.CDS.455 or Fusobacterium_nucleatum_subsp_animalis_ATCC_51191.fna.RAST.CDS.454
   MetaNetX MNXR8691

9. Phenylalanine Transaminase, EC 2.6.1.1, 2.6.1.42, 2.6.1.5, 2.6.1.57, 2.6.1.58, 2.6.1.9
   2-Oxoglutarate + L-phenylalanine ⇌ L-glutamate + keto-phenylpyruvate  (cytosol)
   Genes: Fusobacterium_nucleatum_subsp_animalis_ATCC_51191.fna.RAST.CDS.454 or Fusobacterium_nucleatum_subsp_animalis_ATCC_51191.fna.RAST.CDS.455
   Rhea 25155; KEGG R00694; MetaNetX MNXR102631

Genes: Fusobacterium_nucleatum_subsp_animalis_ATCC_51191.fna.RAST.CDS.1651, Fusobacterium_nucleatum_subsp_animalis_ATCC_51191.fna.RAST.CDS.1650, Fusobacterium_nucleatum_subsp_animalis_ATCC_51191.fna.RAST.CDS.802, Fusobacterium_nucleatum_subsp_animalis_ATCC_51191.fna.RAST.CDS.2713, Fusobacterium_nucleatum_subsp_animalis_ATCC_51191.fna.RAST.CDS.1254, Fusobacterium_nucleatum_subsp_animalis_ATCC_51191.fna.RAST.CDS.105, Fusobacterium_nucleatum_subsp_animalis_ATCC_51191.fna.RAST.CDS.455, Fusobacterium_nucleatum_subsp_animalis_ATCC_51191.fna.RAST.CDS.454, Fusobacterium_nucleatum_subsp_animalis_ATCC_51191.fna.RAST.CDS.1649, Fusobacterium_nucleatum_subsp_animalis_ATCC_51191.fna.RAST.CDS.106, Fusobacterium_nucleatum_subsp_animalis_ATCC_51191.fna.RAST.CDS.1311, Fusobacterium_nucleatum_subsp_animalis_ATCC_51191.fna.RAST.CDS.1875

Subsystem: Phenylalanine metabolism